A KEGG organism pathway
Organism: Citrobacter tructae (Prokaryotes > Bacteria > Enterobacteria > Citrobacter)
Projected from a reference pathway through KEGG orthologs, so not all of it need apply to this organism.
Only part of this genome's gene assignments is listed here.

Reaction sequence 1 (genes listed for only part of it)
1) GTP => Formamidopyrimidine nucleoside triphosphate. GTP + H2O <=> Formamidopyrimidine nucleoside triphosphate (R00428, EC 3.5.4.16). Catalysed by GTP cyclohydrolase IA: folE (E4Z61_01960).
2) Formamidopyrimidine nucleoside triphosphate => 2,5-Diaminopyrimidine nucleoside triphosphate. Formamidopyrimidine nucleoside triphosphate + H2O <=> 2,5-Diaminopyrimidine nucleoside triphosphate + Formate (R05046, EC 3.5.4.16). Catalysed by GTP cyclohydrolase IA: folE.
3) 2,5-Diaminopyrimidine nucleoside triphosphate <=> 2,5-Diamino-6-(5'-triphosphoryl-3',4'-trihydroxy-2'-oxopentyl)-amino-4-oxopyrimidine (R05048, EC 3.5.4.16). Catalysed by GTP cyclohydrolase IA: folE.
4) 2,5-Diamino-6-(5'-triphosphoryl-3',4'-trihydroxy-2'-oxopentyl)-amino-4-oxopyrimidine => 7,8-Dihydroneopterin 3'-triphosphate. 7,8-Dihydroneopterin 3'-triphosphate + H2O <=> 2,5-Diamino-6-(5'-triphosphoryl-3',4'-trihydroxy-2'-oxopentyl)-amino-4-oxopyrimidine (R04639, EC 3.5.4.16). Catalysed by GTP cyclohydrolase IA: folE.
5) 7,8-Dihydroneopterin 3'-triphosphate => Dihydroneopterin phosphate. 7,8-Dihydroneopterin 3'-triphosphate + H2O <=> Dihydroneopterin phosphate + Diphosphate (R04638, EC 3.6.1.67). Catalysed by dihydroneopterin triphosphate diphosphatase: nudB (E4Z61_07720).
6) Dihydroneopterin phosphate => 7,8-Dihydroneopterin. Reaction R04621.
Alternative to steps 5-6: 7,8-Dihydroneopterin 3'-triphosphate => 7,8-Dihydroneopterin. 7,8-Dihydroneopterin 3'-triphosphate + 3 H2O <=> 7,8-Dihydroneopterin + 3 Orthophosphate (R04620, EC 3.1.3.1). Catalysed by alkaline phosphatase: phoA (E4Z61_11710).
7) 7,8-Dihydroneopterin => 6-(Hydroxymethyl)-7,8-dihydropterin. 7,8-Dihydroneopterin <=> Glycolaldehyde + 6-(Hydroxymethyl)-7,8-dihydropterin (R03504, EC 4.1.2.25). Catalysed by 7,8-dihydroneopterin aldolase/epimerase/oxygenase: folB (E4Z61_20400).
8) 6-(Hydroxymethyl)-7,8-dihydropterin => 6-Hydroxymethyl-7,8-dihydropterin diphosphate. ATP + 6-(Hydroxymethyl)-7,8-dihydropterin <=> AMP + 6-Hydroxymethyl-7,8-dihydropterin diphosphate (R03503, EC 2.7.6.3). Catalysed by 2-amino-4-hydroxy-6-hydroxymethyldihydropteridine diphosphokinase: folK (E4Z61_12845).
9) From the product of step 7: 6-(Hydroxymethyl)-7,8-dihydropterin => Dihydropteroate. 6-(Hydroxymethyl)-7,8-dihydropterin + 4-Aminobenzoate <=> Dihydropteroate + H2O (R03066, EC 2.5.1.15). Catalysed by dihydropteroate synthase: folP (E4Z61_19640); dihydropteroate synthase type 2: sul2 (E4Z61_00210); dihydropteroate synthase type 1: E4Z61_00240.
10) From the product of step 8: 6-Hydroxymethyl-7,8-dihydropterin diphosphate => Dihydropteroate. 6-Hydroxymethyl-7,8-dihydropterin diphosphate + 4-Aminobenzoate <=> Diphosphate + Dihydropteroate (R03067, EC 2.5.1.15). Catalysed by dihydropteroate synthase: folP; dihydropteroate synthase type 2: sul2; dihydropteroate synthase type 1: E4Z61_00240.
11) Dihydropteroate => Dihydrofolate. ATP + Dihydropteroate + L-Glutamate <=> ADP + Orthophosphate + Dihydrofolate (R02237, EC 6.3.2.12, 6.3.2.17). Catalysed by dihydrofolate synthase / folylpolyglutamate synthase: folC (E4Z61_00815).
12) Dihydrofolate <=> Tetrahydrofolate. Tetrahydrofolate + NAD+ <=> Dihydrofolate + NADH + H+ (R00936, EC 1.5.1.3). Catalysed by dihydrofolate reductase: folA (E4Z61_13335); dihydromonapterin reductase / dihydrofolate reductase: folM (E4Z61_04675). Alternatively: Tetrahydrofolate + NADP+ <=> Dihydrofolate + NADPH + H+ (R00939, EC 1.5.1.3). Catalysed by dihydrofolate reductase: folA; dihydromonapterin reductase / dihydrofolate reductase: folM.

Reaction sequence 2
1) GTP => Formamidopyrimidine nucleoside triphosphate. Reaction R00428 (folE), as in step 1 of reaction sequence 1.
2) Formamidopyrimidine nucleoside triphosphate => 2,5-Diaminopyrimidine nucleoside triphosphate. Reaction R05046 (folE), as in step 2 of reaction sequence 1.
3) 2,5-Diaminopyrimidine nucleoside triphosphate => 2,5-Diamino-6-(5'-triphosphoryl-3',4'-trihydroxy-2'-oxopentyl)-amino-4-oxopyrimidine. Reaction R05048 (folE), as in step 3 of reaction sequence 1.
4) 2,5-Diamino-6-(5'-triphosphoryl-3',4'-trihydroxy-2'-oxopentyl)-amino-4-oxopyrimidine => 7,8-Dihydroneopterin 3'-triphosphate. Reaction R04639 (folE), as in step 4 of reaction sequence 1.
5) 7,8-Dihydroneopterin 3'-triphosphate => 6-Carboxy-5,6,7,8-tetrahydropterin. 7,8-Dihydroneopterin 3'-triphosphate + H2O <=> 6-Carboxy-5,6,7,8-tetrahydropterin + Acetaldehyde + Triphosphate (R09959, EC 4.1.2.50). Catalysed by 6-pyruvoyltetrahydropterin/6-carboxytetrahydropterin synthase: queD (E4Z61_21675).
6) 6-Carboxy-5,6,7,8-tetrahydropterin => 7-Carboxy-7-carbaguanine. 6-Carboxy-5,6,7,8-tetrahydropterin <=> 7-Carboxy-7-carbaguanine + Ammonia (R10002, EC 4.3.99.3). Catalysed by 7-carboxy-7-deazaguanine synthase: queE (E4Z61_21620).
7) 7-Carboxy-7-carbaguanine => 7-Cyano-7-carbaguanine. 2 ATP + Ammonia + 7-Carboxy-7-carbaguanine <=> 2 AMP + 2 Diphosphate + 7-Cyano-7-carbaguanine (R09978, EC 6.3.4.20). Catalysed by 7-cyano-7-deazaguanine synthase: queC (E4Z61_11345).
8) 7-Cyano-7-carbaguanine => 7-Aminomethyl-7-carbaguanine. 7-Aminomethyl-7-carbaguanine + 2 NADP+ <=> 7-Cyano-7-carbaguanine + 2 NADPH + 2 H+ (R07605, EC 1.7.1.13). Catalysed by 7-cyano-7-deazaguanine reductase: queF (E4Z61_21520).

Reaction sequence 3
1) GTP => (8S)-3',8-Cyclo-7,8-dihydroguanosine 5'-triphosphate. GTP + S-Adenosyl-L-methionine + Reduced acceptor <=> (8S)-3',8-Cyclo-7,8-dihydroguanosine 5'-triphosphate + 5'-Deoxyadenosine + L-Methionine + Acceptor (R09394, EC 4.1.99.22). Catalysed by GTP 3',8-cyclase: moaA (E4Z61_00885).
2) (8S)-3',8-Cyclo-7,8-dihydroguanosine 5'-triphosphate => Precursor Z. (8S)-3',8-Cyclo-7,8-dihydroguanosine 5'-triphosphate + H2O <=> Precursor Z + Diphosphate (R11372, EC 4.6.1.17). Catalysed by cyclic pyranopterin monophosphate synthase: moaC (E4Z61_00895).
3) Precursor Z => Molybdopterin. Precursor Z + 2 Thiocarboxy-[sulfur-carrier protein] <=> Molybdopterin + 2 Sulfur-carrier protein (R09395, EC 2.8.1.12). Catalysed by molybdopterin synthase catalytic subunit: moaE (E4Z61_00905).
4) Molybdopterin => Adenylated molybdopterin. ATP + Molybdopterin <=> Diphosphate + Adenylated molybdopterin (R09726, EC 2.7.7.75). Catalysed by molybdopterin adenylyltransferase: moaB (E4Z61_00890); molybdopterin adenylyltransferase: E4Z61_13515.
5) Adenylated molybdopterin => Molybdoenzyme molybdenum cofactor. Adenylated molybdopterin + Molybdate <=> Molybdoenzyme molybdenum cofactor + AMP + H2O (R09735, EC 2.10.1.1). Catalysed by molybdopterin molybdotransferase: moeA (E4Z61_01125).

Further reactions
GTP => 2,5-Diamino-6-(5-phospho-D-ribosylamino)pyrimidin-4(3H)-one. GTP + 4 H2O <=> Formate + 2,5-Diamino-6-(5-phospho-D-ribosylamino)pyrimidin-4(3H)-one + 2 Orthophosphate (R00425, EC 3.5.4.25). Catalysed by GTP cyclohydrolase II: ribA (E4Z61_06025).
7,8-Dihydroneopterin 3'-triphosphate => 6-Pyruvoyltetrahydropterin. 7,8-Dihydroneopterin 3'-triphosphate <=> 6-Pyruvoyltetrahydropterin + Triphosphate (R04286, EC 4.2.3.12). Catalysed by 6-pyruvoyltetrahydropterin/6-carboxytetrahydropterin synthase: queD.
7,8-Dihydroneopterin 3'-triphosphate <=> 7,8-Dihydromonapterin 3'-triphosphate (R11082, EC 5.1.99.7). Catalysed by D-erythro-7,8-dihydroneopterin triphosphate epimerase: folX (E4Z61_01245).
7,8-Dihydroneopterin => 7,8-Dihydroxanthopterin. 7,8-Dihydroneopterin + Oxygen <=> 7,8-Dihydroxanthopterin + Formate + Glycolaldehyde (R11037, EC 1.13.11.81). Catalysed by 7,8-dihydroneopterin aldolase/epimerase/oxygenase: folB.
7,8-Dihydroneopterin <=> 7,8-Dihydromonapterin (R11073, EC 5.1.99.8). Catalysed by 7,8-dihydroneopterin aldolase/epimerase/oxygenase: folB.
7,8-Dihydromonapterin => 5,6,7,8-Tetrahydromonapterin. 5,6,7,8-Tetrahydromonapterin + NADP+ <=> 7,8-Dihydromonapterin + NADPH + H+ (R11019, EC 1.5.1.50). Catalysed by dihydromonapterin reductase / dihydrofolate reductase: folM.
4-(beta-D-Ribofuranosyl)aniline 5'-phosphate + 6-Hydroxymethyl-7,8-dihydropterin diphosphate => N-[(7,8-Dihydropterin-6-yl)methyl]-4-(beta-D-ribofuranosyl)aniline 5'-phosphate. 6-Hydroxymethyl-7,8-dihydropterin diphosphate + 4-(beta-D-Ribofuranosyl)aniline 5'-phosphate <=> N-[(7,8-Dihydropterin-6-yl)methyl]-4-(beta-D-ribofuranosyl)aniline 5'-phosphate + Diphosphate (R10339, EC 2.5.1.105). Catalysed by 7,8-dihydropterin-6-yl-methyl-4-(beta-D-ribofuranosyl)aminobenzene 5'-phosphate synthase: E4Z61_10835.
Dihydrofolate <=> Folate. Dihydrofolate + NAD+ <=> Folate + NADH + H+ (R02235, EC 1.5.1.3). Catalysed by dihydrofolate reductase: folA.
Folate => Tetrahydrofolate. Tetrahydrofolate + 2 NAD+ <=> Folate + 2 NADH + 2 H+ (R00937, EC 1.5.1.3). Catalysed by dihydrofolate reductase: folA.
Tetrahydrofolate <=> THF-L-glutamate. ATP + Tetrahydrofolate + L-Glutamate <=> ADP + Orthophosphate + THF-L-glutamate (R00942, EC 6.3.2.17). Catalysed by dihydrofolate synthase / folylpolyglutamate synthase: folC.
Folate => Tetrahydrofolate. Tetrahydrofolate + 2 NADP+ <=> Folate + 2 NADPH + 2 H+ (R00940, EC 1.5.1.3). Catalysed by dihydrofolate reductase: folA.
Dihydrofolate <=> Folate. Dihydrofolate + NADP+ <=> Folate + NADPH + H+ (R02236, EC 1.5.1.3). Catalysed by dihydrofolate reductase: folA.
7,8-Dihydrobiopterin => Tetrahydrobiopterin. Tetrahydrobiopterin + NADP+ <=> 7,8-Dihydrobiopterin + NADPH + H+ (R11765, EC 1.5.1.3). Catalysed by dihydrofolate reductase: folA.
Molybdoenzyme molybdenum cofactor => Guanylyl molybdenum cofactor. Molybdoenzyme molybdenum cofactor + GTP <=> Guanylyl molybdenum cofactor + Diphosphate (R11581, EC 2.7.7.77). Catalysed by molybdenum cofactor guanylyltransferase: mobA (E4Z61_16435).
Chorismate => 4-Amino-4-deoxychorismate. Chorismate + L-Glutamine <=> 4-Amino-4-deoxychorismate + L-Glutamate (R01716, EC 2.6.1.85). Catalysed by para-aminobenzoate synthetase component II: pabA (E4Z61_18795); para-aminobenzoate synthetase component I: pabB (E4Z61_07115).
4-Amino-4-deoxychorismate => 4-Aminobenzoate. 4-Amino-4-deoxychorismate <=> 4-Aminobenzoate + Pyruvate (R05553, EC 4.1.3.38). Catalysed by 4-amino-4-deoxychorismate lyase: pabC (E4Z61_08265).
THF-polyglutamate <=> THF-polyglutamate. ATP + THF-polyglutamate(n) + L-Glutamate <=> ADP + Orthophosphate + THF-polyglutamate(n+1) (R04241, EC 6.3.2.17). Catalysed by dihydrofolate synthase / folylpolyglutamate synthase: folC.

This pathway is Folate biosynthesis - Citrobacter tructae.
KEGG pathway citz00790
Class: Metabolism > Metabolism of cofactors and vitamins

Modules complete in this genome
Tetrahydrofolate biosynthesis, GTP => THF (M00126)
Molybdenum cofactor biosynthesis, GTP => molybdenum cofactor (M00880)
PreQ1 biosynthesis, GTP => 7-Aminomethyl-7-deazaguanine (M00988)
